Organism: Lonicera japonica
Source: MapMan bin assignment (PLAZA 5.0)

Genes assigned to this bin (3):
- Lj4A50T40
- Lj4A777G61
- Lj4C49T6

MapMan bin: Protein homeostasis > proteolysis > protease inhibitor activities > Serpin protease inhibitor
Identifier: 19.4.6.1
Parent bin: Protein homeostasis > proteolysis > protease inhibitor activities
